A KEGG organism pathway
Organism: Obesumbacterium proteus (Prokaryotes > Bacteria > Enterobacteria > Obesumbacterium)
Genes are placed on KEGG's reference pathway by orthology. The organism may not use every step.

[Reaction sequence 1]
1) L-Lysine => Cadaverine. L-Lysine <=> Cadaverine + CO2 (R00462, EC 4.1.1.18). Catalysed by lysine decarboxylase: DSM2777_07875, DSM2777_23350.
2) Cadaverine => 5-Aminopentanal. Cadaverine + 2-Oxoglutarate <=> 5-Aminopentanal + L-Glutamate (R12214, EC 2.6.1.82). Catalysed by putrescine aminotransferase: DSM2777_12250.
3) 5-Aminopentanal => 5-Aminopentanoate. 5-Aminopentanal + NAD+ + H2O <=> 5-Aminopentanoate + NADH + H+ (R12215, EC 1.2.1.19). Catalysed by aminobutyraldehyde dehydrogenase: DSM2777_21165.
4) 5-Aminopentanoate <=> 5-Oxopentanoate. 5-Aminopentanoate + 2-Oxoglutarate <=> 5-Oxopentanoate + L-Glutamate (R02274, EC 2.6.1.48). Catalysed by 4-aminobutyrate aminotransferase / (S)-3-amino-2-methylpropionate transaminase / 5-aminovalerate transaminase: DSM2777_06855, DSM2777_12840.
5) 5-Oxopentanoate <=> Glutarate. 5-Oxopentanoate + NAD+ + H2O <=> Glutarate + NADH + H+ (R02401, EC 1.2.1.20). Catalysed by succinate-semialdehyde dehydrogenase / glutarate-semialdehyde dehydrogenase: gabD (DSM2777_06340), gabD (DSM2777_06850), gabD (DSM2777_08290), DSM2777_20300.
6) Glutarate + 2-Oxoglutarate => (S)-2-Hydroxyglutarate + Succinate. Glutarate + 2-Oxoglutarate + Oxygen <=> (S)-2-Hydroxyglutarate + Succinate + CO2 (R12216, EC 1.14.11.64). Catalysed by glutarate dioxygenase: DSM2777_06840.
7) (S)-2-Hydroxyglutarate => 2-Oxoglutarate. (S)-2-Hydroxyglutarate + Quinone <=> 2-Oxoglutarate + Hydroquinone (R12217, EC 1.1.5.13). Catalysed by (S)-2-hydroxyglutarate dehydrogenase: DSM2777_06845.

[Reaction sequence 2 (genes listed for only part of it)]
1) L-Lysine => 5-Aminopentanamide. Reaction R00449. No gene is listed for this step.
2) 5-Aminopentanamide => 5-Aminopentanoate. Reaction R02273. No gene is listed for this step.
3) 5-Aminopentanoate <=> 5-Oxopentanoate. Reaction R02274 (DSM2777_06855, DSM2777_12840), as in step 4 of reaction sequence 1.
4) 5-Oxopentanoate <=> Glutarate. Reaction R02401 (gabD, DSM2777_20300), as in step 5 of reaction sequence 1.
5) Glutarate + 2-Oxoglutarate => (S)-2-Hydroxyglutarate + Succinate. Reaction R12216 (DSM2777_06840), as in step 6 of reaction sequence 1.
6) (S)-2-Hydroxyglutarate => 2-Oxoglutarate. Reaction R12217 (DSM2777_06845), as in step 7 of reaction sequence 1.
7) From the product of step 4: Glutarate => Glutaryl-CoA. Reaction R13035. No gene is listed for this step.
8) Glutaryl-CoA => Crotonoyl-CoA. Reaction R02488. No gene is listed for this step.
9) Crotonoyl-CoA => (S)-3-Hydroxybutanoyl-CoA. (S)-3-Hydroxybutanoyl-CoA <=> Crotonoyl-CoA + H2O (R03026, EC 4.2.1.17). Catalysed by enoyl-CoA hydratase: DSM2777_20460; 3-hydroxyacyl-CoA dehydrogenase / enoyl-CoA hydratase / 3-hydroxybutyryl-CoA epimerase: fadJ (DSM2777_18400); 3-hydroxyacyl-CoA dehydrogenase / enoyl-CoA hydratase / 3-hydroxybutyryl-CoA epimerase / enoyl-CoA isomerase: fadB (DSM2777_01870).
10) (S)-3-Hydroxybutanoyl-CoA <=> Acetoacetyl-CoA. (S)-3-Hydroxybutanoyl-CoA + NAD+ <=> Acetoacetyl-CoA + NADH + H+ (R01975, EC 1.1.1.35). Catalysed by 3-hydroxyacyl-CoA dehydrogenase / enoyl-CoA hydratase / 3-hydroxybutyryl-CoA epimerase: fadJ; 3-hydroxyacyl-CoA dehydrogenase / enoyl-CoA hydratase / 3-hydroxybutyryl-CoA epimerase / enoyl-CoA isomerase: fadB.
11) Acetoacetyl-CoA => Acetyl-CoA. Reaction R00238. No gene is listed for this step.

[Further reactions]
* L-Lysine <=> D-Lysine (R00460, EC 5.1.1.10). Catalysed by amino-acid racemase: DSM2777_12650.
* (R)-2-Hydroxyglutarate <=> 2-Oxoglutarate (R13036, EC 1.1.-.-). Catalysed by (R)-2-hydroxyglutarate dehydrogenase: DSM2777_16680.
* [Dihydrolipoyllysine-residue succinyltransferase] S-glutaryldihydrolipoyllysine => Glutaryl-CoA. Glutaryl-CoA + Enzyme N6-(dihydrolipoyl)lysine <=> CoA + [Dihydrolipoyllysine-residue succinyltransferase] S-glutaryldihydrolipoyllysine (R02571, EC 2.3.1.61). Catalysed by 2-oxoglutarate dehydrogenase E2 component (dihydrolipoamide succinyltransferase): DSM2777_12145.
* Enzyme N6-(dihydrolipoyl)lysine => Enzyme N6-(lipoyl)lysine. Enzyme N6-(dihydrolipoyl)lysine + NAD+ <=> Enzyme N6-(lipoyl)lysine + NADH + H+ (R07618, EC 1.8.1.4). Catalysed by dihydrolipoyl dehydrogenase: DSM2777_03455, DSM2777_07365.
* 4-Trimethylammoniobutanal => 4-Trimethylammoniobutanoate. 4-Trimethylammoniobutanal + NAD+ + H2O <=> 4-Trimethylammoniobutanoate + NADH + H+ (R03283, EC 1.2.1.3). Catalysed by aldehyde dehydrogenase (NAD+): DSM2777_00145.

Name of this pathway: Lysine degradation - Obesumbacterium proteus
KEGG pathway opo00310
Class: Metabolism > Amino acid metabolism

[Modules complete in this genome]
* Lysine degradation, bacteria, L-lysine => succinate (M00956)
